L-histidine biosynthesis in Methanospirillum hungatei JF-1

Class: Amino-acid biosynthesis. Proteins placed by automatic annotation (unreviewed entries).

Sub-pathway: L-histidine from 5-phospho-alpha-D-ribose 1-diphosphate
Step 1 of 9: ATP phosphoribosyltransferase (EC 2.4.2.17). Genes: hisG (Mhun_0922, Q2FN16), hisG (Mhun_2050, Q2FPA5)
  1-(5-phospho-beta-D-ribosyl)-ATP + diphosphate = 5-phospho-alpha-D-ribose 1-diphosphate + ATP [RHEA:18473]
Step 2 of 9: phosphoribosyl-ATP diphosphatase (EC 3.6.1.31). Genes: Mhun_0790 (Q2FUB9)
  1-(5-phospho-beta-D-ribosyl)-ATP + H2O = 1-(5-phospho-beta-D-ribosyl)-5'-AMP + diphosphate + H(+) [RHEA:22828]
Step 5 of 9: imidazole glycerol-phosphate synthase (EC 4.3.2.10); glutaminase (EC 3.5.1.2). Genes: hisH (Mhun_2577, Q2FRW7)
  5-[(5-phospho-1-deoxy-D-ribulos-1-ylimino)methylamino]-1-(5-phospho-beta-D-ribosyl)imidazole-4-carboxamide + L-glutamine = D-erythro-1-(imidazol-4-yl)glycerol 3-phosphate + 5-amino-1-(5-phospho-beta-D-ribosyl)imidazole-4-carboxamide + L-glutamate + H(+) [RHEA:24793]
  L-glutamine + H2O = L-glutamate + NH4(+) [RHEA:15889]
Step 7 of 9: histidinol-phosphate transaminase (EC 2.6.1.9). Genes: hisC (Mhun_2525, Q2FSE9)
  L-histidinol phosphate + 2-oxoglutarate = 3-(imidazol-4-yl)-2-oxopropyl phosphate + L-glutamate [RHEA:23744]
Step 9 of 9: histidinol dehydrogenase (EC 1.1.1.23). Genes: hisD (Mhun_2531, Q2FSE3)
  L-histidinol + 2 NAD(+) + H2O = L-histidine + 2 NADH + 3 H(+) [RHEA:20641]
